# Photosynthesis > photophosphorylation > cytochrome b6/f complex > assembly > CCB cytochrome b6 maturation system (system IV) > assembly factor (CCB2)

Organism: Ananas comosus
Source: MapMan bin assignment (PLAZA 5.0)

Genes assigned to this bin (1):
- Aco013889

Identifier: 1.1.2.9.1.2
Parent bin: Photosynthesis > photophosphorylation > cytochrome b6/f complex > assembly > CCB cytochrome b6 maturation system (system IV)
